Organism: Allium sativum
Source: MapMan bin assignment (PLAZA 5.0)

Genes assigned to this bin (2):
- Asa5G04155
- Asa6G06244

MapMan bin: Cytoskeleton organisation > microtubular network > Kinesin microtubule-based motor protein activities > motor protein (Kinesin-4)
Identifier: 20.1.3.3
Parent bin: Cytoskeleton organisation > microtubular network > Kinesin microtubule-based motor protein activities
